Organism: Enterobius vermicularis. Proteins placed by automatic annotation (unreviewed entries).

Member: adrenodoxin-NADP(+) reductase (EC 1.18.1.6). Genes: EVEC_LOCUS8689 (A0A0N4VEX3)
  2 reduced [adrenodoxin] + NADP(+) + H(+) = 2 oxidized [adrenodoxin] + NADPH [RHEA:42312]

Pathway: cholesterol metabolism (steroid metabolism) in Enterobius vermicularis.
